MapMan bin: Lipid metabolism > lipid degradation > fatty acid degradation > core beta-oxidation > 3-ketoacyl-CoA thiolase (KAT)
Species: Brassica napus
Database: MapMan bin assignment (PLAZA 5.0)
Identifier: 5.7.3.2.3
Parent bin: Lipid metabolism > lipid degradation > fatty acid degradation > core beta-oxidation

Genes assigned to this bin (10):
- A02p37770
- A03p18590
- A04p25450
- A05p12490
- A08p36730
- C02p56870
- C03p21690
- C04p16110
- C04p62590
- C08p01420
